A KEGG organism pathway
Organism: Tinamus guttatus (white-throated tinamou) (Eukaryotes > Animals > Birds > Palaeognathae)
Projected from a reference pathway through KEGG orthologs, so not all of it need apply to this organism.
Only part of this genome's gene assignments is listed here.

Reactions
- Phosphatidylcholine => Linoleate. Phosphatidylcholine + H2O <=> 1-Acyl-sn-glycero-3-phosphocholine + Linoleate (R07064, EC 3.1.1.4). Catalysed by secretory phospholipase A2: 104565214, PLA2G10 (104567578), PLA2G12B (104567953), PLA2G12A (104576393), 104580484, PLA2G1B (104581140); cytosolic phospholipase A2: PLA2G4E (104570720), 104571877, 104572318, 104572319, 104572320, 104572321, 104574541, 104574542, 104576791, PLA2G4B (104577714); calcium-independent phospholipase A2: PLA2G6 (104576749).
- Linoleate => 9(10)-EpOME. Linoleate + Oxygen + NADPH + H+ <=> 9(10)-EpOME + NADP+ + H2O (R07055, EC 1.14.14.1). Catalysed by cytochrome P450 family 2 subfamily C: 104566795; cytochrome P450 family 2 subfamily J: 104571164, 104571376, 104575346, 104575680, 104575681; cytochrome P450 family 3 subfamily A: 104576357, 104580447.
- Linoleate => 12(13)-EpOME. Linoleate + Oxygen + NADPH + H+ <=> 12(13)-EpOME + NADP+ + H2O (R07056, EC 1.14.14.1). Catalysed by cytochrome P450 family 2 subfamily C: 104566795; cytochrome P450 family 2 subfamily J: 104571164, 104571376, 104575346, 104575680, 104575681; cytochrome P450 family 3 subfamily A: 104576357, 104580447.

The pathway described above: Linoleic acid metabolism - Tinamus guttatus (white-throated tinamou)
KEGG pathway tgt00591
Class: Metabolism > Lipid metabolism
